MapMan bin: Lipid metabolism > lipid degradation > phospholipase activities > phospholipase D activities
Species: Salvia bowleyana
Database: MapMan bin assignment (PLAZA 5.0)
Identifier: 5.7.2.4
Parent bin: Lipid metabolism > lipid degradation > phospholipase activities
Child terms with annotated genes: Lipid metabolism > lipid degradation > phospholipase activities > phospholipase D activities > phospholipase D (PLD-alpha) (6); Lipid metabolism > lipid degradation > phospholipase activities > phospholipase D activities > phospholipase D (PLD-beta/gamma) (3); Lipid metabolism > lipid degradation > phospholipase activities > phospholipase D activities > phospholipase D (PLD-delta) (1); Lipid metabolism > lipid degradation > phospholipase activities > phospholipase D activities > phospholipase D (PLD-epsilon) (1); Lipid metabolism > lipid degradation > phospholipase activities > phospholipase D activities > phospholipase D (PLD-zeta) (2)

Lipid metabolism > lipid degradation > phospholipase activities > phospholipase D activities > phospholipase D (PLD-alpha) (6):
SalBow1G6906, SalBow2G0777, SalBow6G3496, SalBow6G3421, SalBow6G5972, SalBow1G4169

Lipid metabolism > lipid degradation > phospholipase activities > phospholipase D activities > phospholipase D (PLD-beta/gamma) (3):
SalBow1G2006 SalBow7G4675 SalBow6G0317

Lipid metabolism > lipid degradation > phospholipase activities > phospholipase D activities > phospholipase D (PLD-delta) (1):
- SalBow3G0720

Lipid metabolism > lipid degradation > phospholipase activities > phospholipase D activities > phospholipase D (PLD-epsilon) (1):
- SalBow6G4502

Lipid metabolism > lipid degradation > phospholipase activities > phospholipase D activities > phospholipase D (PLD-zeta) (2):
SalBow3G2202 SalBow5G4835
